Organism: Afipia felis. Proteins placed by automatic annotation (unreviewed entries).

Sub-pathway: (S)-tetrahydrodipicolinate from L-aspartate
Step 1 of 4: aspartate kinase (EC 2.7.2.4). Genes: lysC (BN961_03795, A0A090MSU6)
  L-aspartate + ATP = 4-phospho-L-aspartate + ADP [RHEA:23776]
Step 2 of 4: aspartate-semialdehyde dehydrogenase (EC 1.2.1.11). Genes: asd2 (BN961_03652, A0A090MS66)
  L-aspartate 4-semialdehyde + phosphate + NADP(+) = 4-phospho-L-aspartate + NADPH + H(+) [RHEA:24284]
Step 3 of 4: 4-hydroxy-tetrahydrodipicolinate synthase (EC 4.3.3.7). Genes: dapA_1 (BN961_01169, A0A090MJX9)
  L-aspartate 4-semialdehyde + pyruvate = (2S,4S)-4-hydroxy-2,3,4,5-tetrahydrodipicolinate + H2O + H(+) [RHEA:34171]

Sub-pathway: LL-2,6-diaminopimelate from (S)-tetrahydrodipicolinate (succinylase route)
Step 1 of 3: 2,3,4,5-tetrahydropyridine-2,6-dicarboxylate N-succinyltransferase (EC 2.3.1.117). Genes: dapD (BN961_04108, A0A090MVR8)
  (S)-2,3,4,5-tetrahydrodipicolinate + succinyl-CoA + H2O = (S)-2-succinylamino-6-oxoheptanedioate + CoA [RHEA:17325]
Step 3 of 3: succinyl-diaminopimelate desuccinylase (EC 3.5.1.18). Genes: dapE_2 (BN961_04107, A0A090MTL7)
  N-succinyl-(2S,6S)-2,6-diaminopimelate + H2O = (2S,6S)-2,6-diaminopimelate + succinate [RHEA:22608]

Sub-pathway: DL-2,6-diaminopimelate from LL-2,6-diaminopimelate
Step 1 of 1: diaminopimelate epimerase (EC 5.1.1.7). Genes: dapF (BN961_03669, A0A090MSC7)
  (2S,6S)-2,6-diaminopimelate = meso-2,6-diaminopimelate [RHEA:15393]

Sub-pathway: L-lysine from DL-2,6-diaminopimelate
Step 1 of 1: diaminopimelate decarboxylase (EC 4.1.1.20). Genes: lysA (BN961_00239, A0A090N6H6)
  meso-2,6-diaminopimelate + H(+) = L-lysine + CO2 [RHEA:15101]

Pathway: L-lysine biosynthesis via DAP pathway (amino-acid biosynthesis) in Afipia felis.
